AGORA2 Veillonella ratti ACS 216 V Col6b: Alanine and aspartate metabolism
Organism: Veillonella ratti ACS 216 V Col6b
8 reactions and 14 genes.

1. Alanine Racemase (ALAR), EC 5.1.1.1
   L-alanine ⇌ D-alanine  (cytosol)
   Genes: 883156.3.621.peg
   Rhea 20252; KEGG R00401; MetaNetX MNXR95693

2. D-alanine--D-alanine ligase (EC 6.3.2.4) (ALAALA)
   2 D-alanine + ATP → ADP + D-Alanyl-D-alanine + H+ + phosphate  (cytosol)
   MetaNetX MNXR614

3. N-Acetyl-L-Aspartate Amidohydrolase (NACASPAH), EC 3.5.1.15
   N-acetyl-L-aspartate(2-) + H2O → Acetate + L-aspartate  (cytosol)
   Genes: g.28045.CDS.1145
   MetaNetX MNXR101806

4. Argininosuccinate Synthase (ARGSS), EC 6.3.4.5
   L-aspartate + ATP + L-citrulline → AMP + N(omega)-(L-Arginino)succinate + H+ + Diphosphate  (cytosol)
   Genes: 883156.3.1059_23.peg
   Rhea 10935; KEGG R01954; MetaNetX MNXR95949

5. Argininosuccinate Lyase (ARGSL), EC 4.3.2.1
   N(omega)-(L-Arginino)succinate ⇌ L-arginine + Fumarate  (cytosol)
   Genes: 883156.3.1060_26.peg or 883156.3.428_25.peg or 883156.3.631_25.peg
   Rhea 24023; KEGG R01086; MetaNetX MNXR95948

6. L-aspartase (ASPT), EC 4.3.1.1
   L-aspartate → Fumarate + Ammonium  (cytosol)
   Genes: 883156.3.peg.106
   Rhea 16604; KEGG R00490; MetaNetX MNXR96099

7. Aspartate Transaminase (ASPTA), EC 2.6.1.1
   2-Oxoglutarate + L-aspartate ⇌ L-glutamate + Oxaloacetate  (cytosol)
   Genes: 883156.3.1276.peg or 883156.3.1934.peg or 883156.3.1946.peg or 883156.3.276.peg or 883156.3.34.peg or 883156.3.843.peg
   Rhea 21827; KEGG R00355; MetaNetX MNXR96079

8. L-Asparagine Amidohydrolase / Cyanoamino Acid Metabolism / Nitrogen Metabolism Ec:3.5.1.1 Ec:3.5.1.38 (r0127)
   L-asparagine + H2O → L-aspartate + Ammonium  (cytosol)
   Genes: 883156.3.1132_15.peg
   MetaNetX MNXR81754